Polypeptide chain elongation in Paenibacillus nuruki

Class: Protein biosynthesis. Proteins placed by automatic annotation (unreviewed entries).

Other members. Genes: efp (PTI45_03759, A0A1E3L246)
